# Fatty acid degradation - Lactobacillus amylovorus 30SC
KEGG pathway lai00071
Organism: Lactobacillus amylovorus 30SC (Prokaryotes > Bacteria > Bacilli > Lactobacillus)
Projected from a reference pathway through KEGG orthologs, so not all of it need apply to this organism.
Class: Metabolism > Lipid metabolism

## Reactions
* 3-Oxohexanoyl-CoA <=> Butanoyl-CoA + Acetyl-CoA. Acetyl-CoA + Butanoyl-CoA <=> CoA + 3-Oxohexanoyl-CoA (R01177, EC 2.3.1.9). Catalysed by acetyl-CoA C-acetyltransferase: LAC30SC_03140.
* Acetoacetyl-CoA <=> Acetyl-CoA. 2 Acetyl-CoA <=> CoA + Acetoacetyl-CoA (R00238, EC 2.3.1.9). Catalysed by acetyl-CoA C-acetyltransferase: LAC30SC_03140.
* Primary alcohol <=> Aldehyde. Primary alcohol + NAD+ <=> Aldehyde + NADH + H+ (R00623, EC 1.1.1.1). Catalysed by acetaldehyde dehydrogenase / alcohol dehydrogenase: LAC30SC_02385.
